One subsystem of KBase model GCF_000019365.1, a genome-scale metabolic model of Methylobacterium sp. 4-46: 6 reactions and 12 genes.
The model file names no subsystems; reactions are grouped by the subsystem or pathway that their identifiers have in BiGG, VMH, KEGG or MetaCyc, so a group may be only a fragment of its pathway.

reaction | equation | compartment | EC | gene rule | PMID
dTTP:alpha-D-glucose-1-phosphate thymidylyltransferase | Glucose-1-phosphate + TTP ⇌ PPi + dTDPglucose | cytosol | 2.7.7.24 | M446_RS07875 and M446_RS28190 and M446_RS06885 | -
dTDPglucose 4,6-hydro-lyase | dTDPglucose → H2O + dTDP-4-oxo-6-deoxy-D-glucose | cytosol | 4.2.1.46 | M446_RS28180 | -
dTDP-4-dehydro-6-deoxy-D-glucose 3,5-epimerase | dTDP-4-oxo-6-deoxy-D-glucose ⇌ dTDP-4-oxo-L-rhamnose | cytosol | 5.1.3.13 | M446_RS28175 and M446_RS23995 | -
dTDP-6-deoxy-L-mannose:NADP+ 4-oxidoreductase | NADP + dTDP-rhamnose ⇌ NADPH + H+ + dTDP-4-oxo-L-rhamnose | cytosol | 1.1.1.133 | M446_RS28185 and M446_RS27570 | -
1D-myo-Inositol 3-phosphate phosphohydrolase | H2O + Inositol 3-phosphate → Phosphate + L-Inositol | cytosol | 3.1.3.25 | M446_RS10685 and M446_RS29015 and M446_RS12215 | -
ATP:D-glucose 6-phosphotransferase | ATP + D-Glucose ⇌ ADP + H+ + D-glucose-6-phosphate | cytosol | 2.7.1.1, 2.7.1.2 | M446_RS15795 | -

Genes: M446_RS28175, M446_RS23995, M446_RS28180, M446_RS07875, M446_RS28190, M446_RS06885, M446_RS10685, M446_RS29015, M446_RS12215, M446_RS15795, M446_RS28185, M446_RS27570

Subsystem: Streptomycin biosynthesis